Organism: Pedobacter psychrodurus. Proteins placed by automatic annotation (unreviewed entries).

Sub-pathway: 7,8-diaminononanoate from 8-amino-7-oxononanoate (SAM route)
Step 1 of 1: adenosylmethionine--8-amino-7-oxononanoate transaminase (EC 2.6.1.62). Genes: bioA (EZ456_05380, A0A4R0Q6K6)
  (8S)-8-amino-7-oxononanoate + S-adenosyl-L-methionine = S-adenosyl-4-methylsulfanyl-2-oxobutanoate + (7R,8S)-7,8-diammoniononanoate [RHEA:16861]

Sub-pathway: biotin from 7,8-diaminononanoate
Step 1 of 2: dethiobiotin synthase (EC 6.3.3.3). Genes: bioD (EZ456_11270, A0A4R0PZT6)
  (7R,8S)-7,8-diammoniononanoate + CO2 + ATP = (4R,5S)-dethiobiotin + ADP + phosphate + 3 H(+) [RHEA:15805]
  (7R,8S)-8-amino-7-(carboxyamino)nonanoate + ATP = (4R,5S)-dethiobiotin + ADP + phosphate + H(+) [RHEA:63684]
Step 2 of 2: biotin synthase (EC 2.8.1.6). Genes: bioB (EZ456_11545, A0A4R0PWN3)
  (4R,5S)-dethiobiotin + (sulfur carrier)-SH + 2 reduced [2Fe-2S]-[ferredoxin] + 2 S-adenosyl-L-methionine = (sulfur carrier)-H + biotin + 2 5'-deoxyadenosine + 2 L-methionine + 2 oxidized [2Fe-2S]-[ferredoxin] [RHEA:22060]

Pathway: biotin biosynthesis (cofactor biosynthesis) in Pedobacter psychrodurus.
